Chorismate biosynthesis in Saccharomonospora xinjiangensis XJ-54

Class: Metabolic intermediate biosynthesis. Proteins placed by automatic annotation (unreviewed entries).

Sub-pathway: chorismate from D-erythrose 4-phosphate and phosphoenolpyruvate
Step 1 of 7: 3-deoxy-7-phosphoheptulonate synthase (EC 2.5.1.54). Genes: SacxiDRAFT_3403 (I0V652), SacxiDRAFT_3702 (I0V6Z2)
  D-erythrose 4-phosphate + phosphoenolpyruvate + H2O = 7-phospho-2-dehydro-3-deoxy-D-arabino-heptonate + phosphate [RHEA:14717]
Step 2 of 7: 3-dehydroquinate synthase (EC 4.2.3.4). Genes: aroB (SacxiDRAFT_0309, I0UXI7)
  7-phospho-2-dehydro-3-deoxy-D-arabino-heptonate = 3-dehydroquinate + phosphate [RHEA:21968]
Step 3 of 7: 3-dehydroquinate dehydratase (EC 4.2.1.10). Genes: aroQ (SacxiDRAFT_0308, I0UXI6)
  3-dehydroquinate = 3-dehydroshikimate + H2O [RHEA:21096]
Step 5 of 7: shikimate kinase (EC 2.7.1.71). Genes: aroK (SacxiDRAFT_0310, I0UXI8)
  shikimate + ATP = 3-phosphoshikimate + ADP + H(+) [RHEA:13121]
Step 6 of 7: 3-phosphoshikimate 1-carboxyvinyltransferase (EC 2.5.1.19). Genes: aroA (SacxiDRAFT_3636, I0V6S6)
  3-phosphoshikimate + phosphoenolpyruvate = 5-O-(1-carboxyvinyl)-3-phosphoshikimate + phosphate [RHEA:21256]
Step 7 of 7: chorismate synthase (EC 4.2.3.5). Genes: aroC (SacxiDRAFT_0311, I0UXI9)
  5-O-(1-carboxyvinyl)-3-phosphoshikimate = chorismate + phosphate [RHEA:21020]
